Organism: Digitaria exilis
Source: MapMan bin assignment (PLAZA 5.0)

Genes assigned to this bin (10):
Dexi3A01G0019260 Dexi5A01G0003620 Dexi3A01G0034970 Dexi5B01G0003660 DexiUA01G0010550 Dexi9A01G0020670 Dexi3B01G0036770 Dexi9B01G0020240 Dexi3B01G0019730 Dexi3A01G0013510

MapMan bin: Multi-process regulation > RAM (Regulation of Ace2 and Morphogenesis) signalling > protein kinase component (NDR)
Identifier: 27.12.1
Parent bin: Multi-process regulation > RAM (Regulation of Ace2 and Morphogenesis) signalling
